Methionine and cysteine metabolism in Proteus vulgaris NCTC13145
Subsystem of AGORA2 Proteus vulgaris NCTC13145, a genome-scale metabolic model of Proteus vulgaris NCTC13145, version 2.01. It holds 21 reactions and 22 genes.
Reactions are grouped by the subsystem they have in other AGORA2 strains.

reaction | equation | compartment | EC | gene rule | PMID
Methyltransferase | 5 Methyltetrahydropteroyltri L glutamate + S-Adenosyl-L-homocysteine + proton <-> S-Adenosyl-L-methionine + Tetrahydropteroyltri L glutamate | cytoplasm | 2.1.1.- | Proteus_vulgaris_NCTC13145__.RAST.CDS.2188 | -
S-adenosylhomocysteine nucleosidase reversible | S-Adenosyl-L-homocysteine + Water <-> Adenine + S-Ribosyl-L-homocysteine | cytoplasm | 3.2.2.9 | Proteus_vulgaris_NCTC13145__.RAST.CDS.2704 and Proteus_vulgaris_NCTC13145__.RAST.CDS.2704 | -
S-ribosylhomocysteine cleavage enzyme | S-Ribosyl-L-homocysteine -> 4,5-dihydroxy-2,3-pentanedione + L-homocysteine | cytoplasm | 4.4.1.21 | Proteus_vulgaris_NCTC13145__.RAST.CDS.2881 | -
O-Acetyl-L-homoserine acetate-lyase | O-Acetyl-L-homoserine + Reduced thioredoxin + thiosulfate(2-) <-> Acetate + proton + L-homocysteine + Sulfite + Oxidized thioredoxin | cytoplasm | 2.5.1.49 | Proteus_vulgaris_NCTC13145__.RAST.CDS.1322 | -
cysteine synthase (Thiosulfate) | O-Acetyl-L-serine + Reduced thioredoxin + thiosulfate(2-) <-> Acetate + L-cysteine + proton + Sulfite + Oxidized thioredoxin | cytoplasm | 2.5.1.47 | Proteus_vulgaris_NCTC13145__.RAST.CDS.504 or Proteus_vulgaris_NCTC13145__.RAST.CDS.497 | -
Cysteine Desulfhydrase | L-cysteine + Water -> Hydrogen sulfide + Ammonium + Pyruvate | cytoplasm | 4.4.1.1 | Proteus_vulgaris_NCTC13145__.RAST.CDS.435 or Proteus_vulgaris_NCTC13145__.RAST.CDS.2481 or Proteus_vulgaris_NCTC13145__.RAST.CDS.436 | -
O-acetylhomoserine (thiol)-lyase | O-Acetyl-L-homoserine + Hydrogen sulfide -> Acetate + proton + L-homocysteine | cytoplasm | 2.5.1.49 | Proteus_vulgaris_NCTC13145__.RAST.CDS.1322 | -
5-MethyltetrahydrofolateL-homocysteine S-methyltransferase | 5-Methyltetrahydrofolate + L-homocysteine <-> proton + L-methionine + 5,6,7,8-Tetrahydrofolate | cytoplasm | 2.1.1.13 | Proteus_vulgaris_NCTC13145__.RAST.CDS.1359 or Proteus_vulgaris_NCTC13145__.RAST.CDS.1358 | -
Methionine Adenosyltransferase | ATP + Water + L-methionine -> S-Adenosyl-L-methionine + hydrogenphosphate + Diphosphate | cytoplasm | 2.5.1.6 | Proteus_vulgaris_NCTC13145__.RAST.CDS.747 | -
L-methionine-S-oxide reductase, reversible | L-Methionine Sulfoxide + Reduced thioredoxin <-> Water + L-methionine + Oxidized thioredoxin | cytoplasm | 1.8.4.13, 1.8.4.14 | Proteus_vulgaris_NCTC13145__.RAST.CDS.2031 | -
5 methyltetrahydropteroyltriglutamate homocysteine S methyltransferase | 5 Methyltetrahydropteroyltri L glutamate + L-homocysteine -> L-methionine + Tetrahydropteroyltri L glutamate | cytoplasm | 2.1.1.14 | Proteus_vulgaris_NCTC13145__.RAST.CDS.2188 | -
cysteine synthase | O-Acetyl-L-serine + Hydrogen sulfide -> Acetate + L-cysteine + proton | cytoplasm | 2.5.1.47 | Proteus_vulgaris_NCTC13145__.RAST.CDS.497 or Proteus_vulgaris_NCTC13145__.RAST.CDS.504 | -
O-Acetyl-L-homoserine succinate-lyase (adding cysteine) | O-Acetyl-L-homoserine + L-cysteine -> Acetate + L-cystathionine + proton | cytoplasm | 2.5.1.48 | Proteus_vulgaris_NCTC13145__.RAST.CDS.1853 or Proteus_vulgaris_NCTC13145__.RAST.CDS.3785 or Proteus_vulgaris_NCTC13145__.RAST.CDS.3784 | -
cystathionine b-lyase | L-cystathionine + Water -> L-homocysteine + Ammonium + Pyruvate | cytoplasm | 4.4.1.8 | Proteus_vulgaris_NCTC13145__.RAST.CDS.436 or Proteus_vulgaris_NCTC13145__.RAST.CDS.435 or Proteus_vulgaris_NCTC13145__.RAST.CDS.2481 | -
O-succinylhomoserine lyase reversible | L-cysteine + O-Succinyl-L-homoserine <-> L-cystathionine + proton + Succinate | cytoplasm | 4.2.99.9 | Proteus_vulgaris_NCTC13145__.RAST.CDS.3784 or Proteus_vulgaris_NCTC13145__.RAST.CDS.3785 or Proteus_vulgaris_NCTC13145__.RAST.CDS.1853 | -
O-succinylhomoserine lyase (H2S), irreversible | Hydrogen sulfide + O-Succinyl-L-homoserine -> proton + L-homocysteine + Succinate | cytoplasm | 4.2.99.9 | Proteus_vulgaris_NCTC13145__.RAST.CDS.1322 | -
homoserine O-succinyltransferase | L-homoserine + Succinyl-CoA -> Coenzyme A + O-Succinyl-L-homoserine | cytoplasm | 2.3.1.46 | Proteus_vulgaris_NCTC13145__.RAST.CDS.1366 | -
O-succinylhomoserine lyase (elimination) | Water + O-Succinyl-L-homoserine -> 2-Oxobutanoate + proton + Ammonium + Succinate | cytoplasm | - | Proteus_vulgaris_NCTC13145__.RAST.CDS.1853 or Proteus_vulgaris_NCTC13145__.RAST.CDS.3785 or Proteus_vulgaris_NCTC13145__.RAST.CDS.3784 | -
RE3009C | Phosphoadenosine phosphosulfate + Reduced thioredoxin -> 2 proton + adenosine 3,5-bismonophosphate(4-) + Sulfite + Oxidized thioredoxin | cytoplasm | - | unknown gene and Proteus_vulgaris_NCTC13145__.RAST.CDS.932 | -
Serine acetyltransferase (EC 2.3.1.30) | Acetyl-CoA + L-serine -> O-Acetyl-L-serine + Coenzyme A | cytoplasm | 2.3.1.30 | Proteus_vulgaris_NCTC13145__.RAST.CDS.1809 or Proteus_vulgaris_NCTC13145__.RAST.CDS.1810 | -
L-Serine Ammonia-Lyase Ec:4.3.1.17 | L-serine -> Ammonium + Pyruvate | cytoplasm | 4.3.1.17 | (Proteus_vulgaris_NCTC13145__.RAST.CDS.385 or Proteus_vulgaris_NCTC13145__.RAST.CDS.3350) and (Proteus_vulgaris_NCTC13145__.RAST.CDS.3350 or Proteus_vulgaris_NCTC13145__.RAST.CDS.385) | -

Genes: Proteus_vulgaris_NCTC13145__.RAST.CDS.2188, Proteus_vulgaris_NCTC13145__.RAST.CDS.2704, Proteus_vulgaris_NCTC13145__.RAST.CDS.1322, Proteus_vulgaris_NCTC13145__.RAST.CDS.435, Proteus_vulgaris_NCTC13145__.RAST.CDS.2481, Proteus_vulgaris_NCTC13145__.RAST.CDS.436, Proteus_vulgaris_NCTC13145__.RAST.CDS.497, Proteus_vulgaris_NCTC13145__.RAST.CDS.504, Proteus_vulgaris_NCTC13145__.RAST.CDS.1366, Proteus_vulgaris_NCTC13145__.RAST.CDS.747, Proteus_vulgaris_NCTC13145__.RAST.CDS.1853, Proteus_vulgaris_NCTC13145__.RAST.CDS.3785, Proteus_vulgaris_NCTC13145__.RAST.CDS.3784, Proteus_vulgaris_NCTC13145__.RAST.CDS.2031, Proteus_vulgaris_NCTC13145__.RAST.CDS.1359, Proteus_vulgaris_NCTC13145__.RAST.CDS.1358, Proteus_vulgaris_NCTC13145__.RAST.CDS.932, Proteus_vulgaris_NCTC13145__.RAST.CDS.2881, Proteus_vulgaris_NCTC13145__.RAST.CDS.1809, Proteus_vulgaris_NCTC13145__.RAST.CDS.1810, Proteus_vulgaris_NCTC13145__.RAST.CDS.385, Proteus_vulgaris_NCTC13145__.RAST.CDS.3350